One subsystem of AGORA2 Bacillus megaterium SF185, a genome-scale metabolic model of Bacillus megaterium SF185, version 2.01: 16 reactions and 24 genes.

1. ATP phosphoribosyltransferase, EC 2.4.2.17
   ATP + 5-Phospho-alpha-D-ribose 1-diphosphate → Diphosphate + 1-(5-Phosphoribosyl)-ATP  (cytosol)
   Genes: Bacillus_megaterium_SF185__.RAST.CDS.1067 or (Bacillus_megaterium_SF185__.RAST.CDS.1068 and unknown gene)

2. phosphoribosyl-ATP pyrophosphatase, EC 3.6.1.31
   H2O + 1-(5-Phosphoribosyl)-ATP → H+ + Diphosphate + 1-(5-Phosphoribosyl)-AMP  (cytosol)
   Genes: Bacillus_megaterium_SF185__.RAST.CDS.1061 and Bacillus_megaterium_SF185__.RAST.CDS.1061

3. phosphoribosyl-AMP cyclohydrolase, EC 3.5.4.19
   H2O + 1-(5-Phosphoribosyl)-AMP → 1-(5-Phosphoribosyl)-5-[(5-phosphoribosylamino)methylideneamino]imidazole-4-carboxamide  (cytosol)
   Genes: Bacillus_megaterium_SF185__.RAST.CDS.1061 and Bacillus_megaterium_SF185__.RAST.CDS.1061

4. 1-(5-phosphoribosyl)-5-[(5-phosphoribosylamino)methylideneamino)imidazole-4-carboxamide isomerase, EC 5.3.1.16
   1-(5-Phosphoribosyl)-5-[(5-phosphoribosylamino)methylideneamino]imidazole-4-carboxamide ⇌ 5-[(5-phospho-1-deoxyribulos-1-ylamino)methylideneamino]-1-(5-phosphoribosyl)imidazole-4-carboxamide  (cytosol)
   Genes: Bacillus_megaterium_SF185__.RAST.CDS.1063

5. Imidazole-glycerol-3-phosphate synthase, EC 2.4.2.-
   L-glutamine + 5-[(5-phospho-1-deoxyribulos-1-ylamino)methylideneamino]-1-(5-phosphoribosyl)imidazole-4-carboxamide → 5-Amino-1-(5-Phospho-D-ribosyl)imidazole-4-carboxamide + D-erythro-1-(Imidazol-4-yl)glycerol 3-phosphate + L-glutamate + H+  (cytosol)
   Genes: Bacillus_megaterium_SF185__.RAST.CDS.1062 and Bacillus_megaterium_SF185__.RAST.CDS.1064

6. imidazoleglycerol-phosphate dehydratase, EC 4.2.1.19
   D-erythro-1-(Imidazol-4-yl)glycerol 3-phosphate → H2O + 3-(Imidazol-4-yl)-2-oxopropyl phosphate  (cytosol)
   Genes: Bacillus_megaterium_SF185__.RAST.CDS.1065

7. Histidinol-phosphate aminotransferase (EC 2.6.1.9)
   2-Oxoglutarate + L-Histidinol phosphate ⇌ L-glutamate + 3-(Imidazol-4-yl)-2-oxopropyl phosphate  (cytosol)
   Genes: Bacillus_megaterium_SF185__.RAST.CDS.4874 and Bacillus_megaterium_SF185__.RAST.CDS.4874

8. histidinol-phosphatase, EC 3.1.3.15
   H2O + L-Histidinol phosphate → L-Histidinol + phosphate  (cytosol)
   Genes: Bacillus_megaterium_SF185__.RAST.CDS.1442 or Bacillus_megaterium_SF185__.RAST.CDS.5376

9. L-histidinol:NAD+ oxidoreductase
   L-Histidinol + NAD+ ⇌ H+ + L-Histidinal + NADH  (cytosol)
   Genes: Bacillus_megaterium_SF185__.RAST.CDS.1066

10. L-histidinal:NAD+ oxidoreductase
   H2O + L-Histidinal + NAD+ → 2 H+ + L-histidine + NADH  (cytosol)
   Genes: Bacillus_megaterium_SF185__.RAST.CDS.1066

11. Histidase, EC 4.3.1.3
   L-histidine → Ammonium + Urocanate  (cytosol)
   Genes: Bacillus_megaterium_SF185__.RAST.CDS.1962

12. Urocanase, EC 4.2.1.49
   H2O + Urocanate → 4-Imidazolone-5-propanoate  (cytosol)
   Genes: Bacillus_megaterium_SF185__.RAST.CDS.1963

13. Imidazolonepropionase, EC 3.5.2.7
   4-Imidazolone-5-propanoate + H2O → N-Formimidoyl-L-glutamate + H+  (cytosol)
   Genes: Bacillus_megaterium_SF185__.RAST.CDS.1964 or Bacillus_megaterium_SF185__.RAST.CDS.3613

14. formimidoylglutamase, EC 3.5.3.8
   N-Formimidoyl-L-glutamate + H2O + H+ → Formamide + L-glutamate  (cytosol)
   Genes: Bacillus_megaterium_SF185__.RAST.CDS.1965

15. Imidazole Acetaldeyde Dehydrogenase, EC 1.2.1.3
   H2O + imidazole-4-acetaldehyde + NAD+ → 2 H+ + imidazol-4-ylacetate + NADH  (cytosol)
   Genes: Bacillus_megaterium_SF185__.RAST.CDS.2458 or Bacillus_megaterium_SF185__.RAST.CDS.3878 or Bacillus_megaterium_SF185__.RAST.CDS.1896 or Bacillus_megaterium_SF185__.RAST.CDS.2569 or Bacillus_megaterium_SF185__.RAST.CDS.4156 or Bacillus_megaterium_SF185__.RAST.CDS.2692

16. iad[c] amidohydrolase, EC 3.5.1.4
   H2O + Indole-3-acetamide → indole-3-acetate + Ammonium  (cytosol)
   Genes: Bacillus_megaterium_SF185__.RAST.CDS.1571 or Bacillus_megaterium_SF185__.RAST.CDS.2100

Subsystem: Histidine metabolism